Nicotinate and nicotinamide metabolism in unclassified Christensenellaceae-Catabacteriaceae (metagenomic species pangenome msp_0592)
Subsystem of Gut microbiome atlas model msp_0592, a genome-scale metabolic model of unclassified Christensenellaceae-Catabacteriaceae (metagenomic species pangenome msp_0592). It holds 17 reactions.
The model file names no subsystems; reactions are grouped by the subsystem or pathway that their identifiers have in BiGG, VMH, KEGG or MetaCyc, so a group may be only a fragment of its pathway.

reaction | equation | compartment | EC | gene rule | PMID
rxn00076: NAD+ phosphohydrolase | H2O + NAD -> AMP + Nicotinamide ribonucleotide | cytosol | 3.6.1.22, 3.6.1.9 | - | -
rxn00105: ATP:nicotinamide-nucleotide adenylyltransferase | ATP + Nicotinamide ribonucleotide <-> NAD + PPi | cytosol | 2.7.7.1, 2.7.7.18 | - | -
rxn01669: Nicotinamide-D-ribonucleotide amidohydrolase | H2O + Nicotinamide ribonucleotide -> NH3 + Nicotinate ribonucleotide | cytosol | 3.5.1.42 | - | -
rxn01265: Nicotinate D-ribonucleotide:pyrophosphate phosphoribosyltransferase | PPi + Nicotinate ribonucleotide <-> H+ + PRPP + Niacin | cytosol | 2.4.2.11 | - | -
rxn01647: Nicotinate D-ribonucleoside:orthophosphate ribosyltransferase | Phosphate + Nicotinate D-ribonucleoside <-> Niacin + Ribose 1-phosphate | cytosol | 2.4.2.1 | - | -
rxn01646: N-Ribosylnicotinamide:orthophosphate ribosyltransferase | Phosphate + N-Ribosylnicotinamide <-> Nicotinamide + Ribose 1-phosphate | cytosol | 2.4.2.1 | - | -
rxn00938: Nicotinamide amidohydrolase | H2O + Nicotinamide -> NH3 + Niacin | cytosol | 3.5.1.19 | - | -
rxn02155: ATP:nicotinamide-nucleotide adenylyltransferase | ATP + Nicotinate ribonucleotide <-> PPi + Deamido-NAD | cytosol | 2.7.7.1, 2.7.7.18 | - | -
rxn00190: Deamido-NAD+:L-glutamine amido-ligase (AMP-forming) | H2O + ATP + L-Glutamine + Deamido-NAD -> NAD + PPi + AMP + L-Glutamate | cytosol | 6.3.5.1 | - | -
rxn02154: Deamino-NAD+ nucleotidohydrolase | H2O + Deamido-NAD -> AMP + Nicotinate ribonucleotide | cytosol | 3.6.1.9, 3.6.1.22 | - | -
rxn02400: Nicotinate D-ribonucleotide phosphohydrolase | H2O + Nicotinate ribonucleotide -> Phosphate + H+ + Nicotinate D-ribonucleoside | cytosol | 3.1.3.5 | - | -
rxn01670: Nicotinamide ribonucleotide phosphohydrolase | H2O + Nicotinamide ribonucleotide -> Phosphate + H+ + N-Ribosylnicotinamide | cytosol | 3.1.3.5 | - | -
rxn00077: ATP:NAD+ 2'-phosphotransferase | ATP + NAD -> NADP + ADP | cytosol | 2.7.1.23 | - | -
rxn00338: L-aspartate oxidase | O2 + L-Aspartate -> H2O2 + H+ + Iminoaspartate | cytosol | 1.4.3.16 | - | -
rxn02202: 2,3-Dimethylmalate hydro-lyase | 2,3-Dimethylmalate <-> H2O + Dimethylmaleic acid | cytosol | 4.2.1.85 | - | -
rxn05117: L-aspartate:NADP+ oxidoreductase (deaminating) | NADP + L-Aspartate -> NADPH + 2 H+ + Iminoaspartate | cytosol | 1.4.1.21 | - | -
rxn05119: L-aspartate:NAD+ oxidoreductase (deaminating) | NAD + L-Aspartate -> NADH + 2 H+ + Iminoaspartate | cytosol | 1.4.1.21 | - | -